GMP biosynthesis via salvage pathway in Fundicoccus ignavus

Class: Purine metabolism. Proteins placed by automatic annotation (unreviewed entries).

Sub-pathway: GMP from guanine
Step 1 of 1: hypoxanthine phosphoribosyltransferase (EC 2.4.2.8). Genes: hpt (GIY09_06650, A0A6I2GCM3)
  IMP + diphosphate = hypoxanthine + 5-phospho-alpha-D-ribose 1-diphosphate [RHEA:17973]
  GMP + diphosphate = guanine + 5-phospho-alpha-D-ribose 1-diphosphate [RHEA:25424]
